Pathway: Epstein-Barr virus infection - Desmodus rotundus (common vampire bat)
KEGG pathway dro05169
Organism: Desmodus rotundus (common vampire bat) (Eukaryotes > Animals > Mammals > Chiroptera)
Genes are placed on KEGG's reference pathway by orthology. The organism may not use every step.
Class: Human Diseases > Infectious disease: viral

Interactions and regulation (reference wiring, genes placed by orthology):
  Key: -> activation, -| inhibition, => induced expression, =| repressed expression, --- binding, -+- dissociation, ..> indirect effect, -/- lost interaction, ... state change.
  TLR2 -> MYD88
  MYD88 -> IRAK4/IRAK1
  IRAK4/IRAK1 -> TAB1/TAB2
  NFKB1/RELA -+- NFKBIB/NFKBIA/NFKBIE
  NFKB1/RELA => TNF; IL6
  FAS -> FADD
  FADD -> CASP8
  CASP8 -> CASP3; BID
  BID -> BAX/BAK1
  BAX/BAK1 -> CYCS/112320658 [CYC]/112322221 [CYC] (indirect effect)
  CYCS/112320658 [CYC]/112322221 [CYC] -> APAF1
  APAF1 -> CASP9
  CASP9 -> CASP3
  EIF2AK2 -> FADD
  RIGI -> MAVS
  MAVS -> the complex of TRAF6 + MAP3K7 + TAB1/TAB2; TRAF3
  the complex of TRAF6 + MAP3K7 + TAB1/TAB2 -> CHUK/IKBKB/IKBKG (phosphorylation)
  CHUK/IKBKB/IKBKG phosphorylates NFKBIB/NFKBIA/NFKBIE
  TRAF3 -> the complex of TBK1 + IKBKE
  the complex of TBK1 + IKBKE -> IRF7; IRF3 (phosphorylation)
  IRF3 => 112297048 [IFNA]/112302798 [IFNA]/112302800 [IFNA]; IFNB1
  IRF7 => 112297048 [IFNA]/112302798 [IFNA]/112302800 [IFNA]; IFNB1
  IFNB1 group (IFNB1, 112297048 [IFNA], 112302798 [IFNA], 112302800 [IFNA]) -> IFNAR1/IFNAR2
  IFNAR1/IFNAR2 -> JAK1; TYK2
  JAK1 -> the complex of STAT1 + STAT2 + IRF9
  the complex of STAT1 + STAT2 + IRF9 => EIF2AK2; OAS3/OAS1/112317826 [OAS]; IRF7; CXCL10; ISG15
  TYK2 -> the complex of STAT1 + STAT2 + IRF9
  the complex of TAP1/TAP2 + TAPBP --- the complex of PDIA3 + CALR
  the complex of PDIA3 + CALR --- 112297492 [MHC1] group (112297492 [MHC1], 112302342 [MHC1], 112302447 [MHC1], 112302469 [MHC1], 112313872 [MHC1], 112313873 [MHC1], 112313875 [MHC1], 112313876 [MHC1], 112313879 [MHC1], 112313880 [MHC1], 112314045 [MHC1], 112314059 [MHC1], 112314061 [MHC1], 112314062 [MHC1], 112314063 [MHC1], 112314064 [MHC1])
  112297492 [MHC1] group --- B2M
  the complex of SIN3A + SAP30/SAP30L + CIRSR + NCOR2 + HDAC2/HDAC1 -| RBPJL/RBPJ
  RBPJL/RBPJ => HES1; FCER2; RUNX3; MYC
  112308147 [USP7] -> TP53
  TP53 => CDKN1A; GADD45G group (GADD45G, GADD45A, GADD45B, 112312272 [GADD45]); BAX; BAK1; DDB2; POLK
  TRAF3/TRAF5 -> PIK3CD group (PIK3CD, PIK3CA, PIK3CB, PIK3R2, PIK3R3, PIK3R1); MAP3K14 (indirect effect)
  MAP3K14 -> CHUK (phosphorylation)
  CHUK -> RELB/NFKB2 (phosphorylation)
  RELB/NFKB2 => FCER2; ENTPD8/ENTPD1/ENTPD3; CD40; CD44; ITGAL; CD58; ICAM1; VIM; TNFAIP3; BCL2
  PIK3CD group -> Phosphatidylinositol-3,4,5-trisphosphate
  Phosphatidylinositol-3,4,5-trisphosphate -> AKT1/AKT3/AKT2
  NFKB1/RELA => FCER2; ENTPD8/ENTPD1/ENTPD3; CD40; CD44; ITGAL; CD58; ICAM1; VIM; TNFAIP3; BCL2
  MDM2 -| TP53 (ubiquitination)
  TRADD -> MAP3K14 (indirect effect)
  TRADD -> the complex of TRAF6 + TAB1/TAB2 + MAP3K7; the complex of TRAF2 + RIPK1
  the complex of TRAF2 + RIPK1 -> MAP2K3/MAP2K6
  MAP2K3/MAP2K6 -> MAPK14 group (MAPK14, MAPK13, MAPK12, MAPK11) (phosphorylation)
  MAPK14 group -> JUN (phosphorylation)
  JUN => FCER2; ENTPD8/ENTPD1/ENTPD3; CD40; CD44; ITGAL; CD58; ICAM1; VIM; TNFAIP3; BCL2
  MAP3K7 -> CHUK/IKBKB/IKBKG; MAP2K4/MAP2K7 (phosphorylation)
  MAP2K4/MAP2K7 -> MAPK9/MAPK8/MAPK10 (phosphorylation)
  MAPK9/MAPK8/MAPK10 -> JUN (phosphorylation)
  NEDD4 -| LYN; SYK (ubiquitination)
  SYK -> PIK3CD group
  PIK3CD group -> RAC1
  LYN -> PIK3CD group
  JAK3 -> the complex of STAT1 + STAT3
  SKP2 -| CDKN1B (ubiquitination)
  CDKN1B -| the complex of CDK4/CDK6 + CCND1/CCND2/CCND3; the complex of CDK2 + CCNA1 group (CCNA1, CCNA2, CCNE1, CCNE2)
  the complex of CDK2 + CCNA1 group phosphorylates RB1
  RB1 -+- E2F1/E2F2/E2F3
  the complex of CDK4/CDK6 + CCND1/CCND2/CCND3 phosphorylates RB1
  CDKN1A -| the complex of CDK4/CDK6 + CCND1/CCND2/CCND3; the complex of CDK2 + CCNA1 group
  SKP2 -> RB1 (ubiquitination)
  LYN -> the complex of BTK + BLNK
  LYN -> LYN (indirect effect)
  the complex of BTK + BLNK -> PLCG2
  PLCG2 -> D-myo-Inositol 1,4,5-trisphosphate
  SYK -> the complex of BTK + BLNK
  SYK -> SYK (indirect effect)

Genes:
  PIK3CD (112299448): phosphatidylinositol 4,5-bisphosphate 3-kinase catalytic subunit delta isoform [K00922; EC 2.7.1.153]
  PIK3CA (112307667): phosphatidylinositol 4,5-bisphosphate 3-kinase catalytic subunit alpha isoform [K00922; EC 2.7.1.153]
  PIK3CB (112310002): phosphatidylinositol 4,5-bisphosphate 3-kinase catalytic subunit beta isoform isoform X1 [K00922; EC 2.7.1.153]
  ENTPD8 (112306209): ectonucleoside triphosphate diphosphohydrolase 8 [K01510; EC 3.6.1.5]
  ENTPD1 (112307065): ectonucleoside triphosphate diphosphohydrolase 1 isoform X1 [K01510; EC 3.6.1.5]
  ENTPD3 (112309626): ectonucleoside triphosphate diphosphohydrolase 3 [K01510; EC 3.6.1.5]
  APAF1 (112321814): apoptotic protease-activating factor 1 [K02084]
  CDK4 (112319119): cyclin-dependent kinase 4 [K02089; EC 2.7.11.22]
  CDK6 (112319896): cyclin-dependent kinase 6 [K02091; EC 2.7.11.22]
  BAX (112310132): apoptosis regulator BAX [K02159]
  BCL2 (112322759): LOW QUALITY PROTEIN: apoptosis regulator Bcl-2 [K02161]
  CASP3 (112306749): caspase-3 isoform X1 [K02187; EC 3.4.22.56]
  CDK2 (112319068): cyclin-dependent kinase 2 [K02206; EC 2.7.11.22]
  FADD (112317320): FAS-associated death domain protein [K02373]
  NFKB1 (112317867): nuclear factor NF-kappa-B p105 subunit isoform X1 [K02580]
  NFKBIB (112320245): NF-kappa-B inhibitor beta [K02581]
  PIK3R2 (112305224): phosphatidylinositol 3-kinase regulatory subunit beta [K02649]
  PIK3R3 (112314466): phosphoinositide-3-kinase regulatory subunit alpha/beta/delta [K02649]
  PIK3R1 (112321016): phosphatidylinositol 3-kinase regulatory subunit alpha isoform X1 [K02649]
  RIPK1 (112297551): receptor-interacting serine/threonine-protein kinase 1 isoform X1 [K02861; EC 2.7.11.1]
  PSMD2 (112307999): 26S proteasome non-ATPase regulatory subunit 2 [K03028]
  PSMD4 (112314086): 26S proteasome non-ATPase regulatory subunit 4 isoform X1 [K03029]
  PSMD14 (112322238): 26S proteasome non-ATPase regulatory subunit 14 [K03030]
  PSMD8 (112320217): 26S proteasome non-ATPase regulatory subunit 8 [K03031]
  PSMD1 (112307664): 26S proteasome non-ATPase regulatory subunit 1 [K03032]
  PSMD3 (112316357): 26S proteasome non-ATPase regulatory subunit 3 [K03033]
  PSMD12 (112316281): 26S proteasome non-ATPase regulatory subunit 12 [K03035]
  PSMD11 (112308494): 26S proteasome non-ATPase regulatory subunit 11 [K03036]
  PSMD6 (112301262): 26S proteasome non-ATPase regulatory subunit 6 [K03037]
  PSMD7 (112300781): 26S proteasome non-ATPase regulatory subunit 7 [K03038]
  PSMD13 (112317219): 26S proteasome non-ATPase regulatory subunit 13 [K03039]
  112321353: LOW QUALITY PROTEIN: 26S proteasome non-ATPase regulatory subunit 13-like [K03039]
  PSMC2 (112303293): LOW QUALITY PROTEIN: 26S proteasome regulatory subunit 7 [K03061]
  PSMC1 (112311308): 26S proteasome regulatory subunit 4 [K03062]
  PSMC4 (112320204): 26S proteasome regulatory subunit 6B [K03063]
  PSMC6 (112311346): 26S proteasome regulatory subunit 10B [K03064]
  PSMC3 (112303423): 26S proteasome regulatory subunit 6A isoform X1 [K03065]
  PSMC5 (112316274): 26S proteasome regulatory subunit 8 isoform X1 [K03066]
  TNF (112302067): tumor necrosis factor isoform X1 [K03156]
  CD40 (112304112): tumor necrosis factor receptor superfamily member 5 [K03160]
  TRADD (112300831): tumor necrosis factor receptor type 1-associated DEATH domain protein isoform X1 [K03171]
  TRAF2 (112306448): TNF receptor-associated factor 2 [K03173; EC 2.3.2.27]
  TRAF3 (112311693): TNF receptor-associated factor 3 [K03174]
  TRAF6 (112303407): TNF receptor-associated factor 6 isoform X1 [K03175; EC 2.3.2.27]
  POLK (112307522): DNA polymerase kappa [K03511; EC 2.7.7.7]
  SKP2 (112321074): S-phase kinase-associated protein 2 isoform X1 [K03875]
  MYC (112315592): myc proto-oncogene protein [K04377]
  FAS (112307358): tumor necrosis factor receptor superfamily member 6 [K04390]
  RAC1 (112319549): ras-related C3 botulinum toxin substrate 1 [K04392]
  CASP8 (112307787): caspase-8 [K04398; EC 3.4.22.61]
  CASP9 (112299456): caspase-9 [K04399; EC 3.4.22.62]
  GADD45G (112307265): growth arrest and DNA damage-inducible protein GADD45 gamma [K04402]
  GADD45A (112309280): growth arrest and DNA damage-inducible protein GADD45 alpha [K04402]
  112312272: growth arrest and DNA-damage-inducible protein [K04402]
  GADD45B (112312410): growth arrest and DNA-damage-inducible protein [K04402]
  TAB1 (112322023): TGF-beta-activated kinase 1 and MAP3K7-binding protein 1 [K04403]
  TAB2 (112297111): TGF-beta-activated kinase 1 and MAP3K7-binding protein 2 [K04404]
  MAP3K7 (112296959): mitogen-activated protein kinase kinase kinase 7 isoform X1 [K04427; EC 2.7.11.25]
  MAP2K4 (112308830): dual specificity mitogen-activated protein kinase kinase 4 [K04430; EC 2.7.12.2]
  MAP2K7 (112305131): dual specificity mitogen-activated protein kinase kinase 7 isoform X1 [K04431; EC 2.7.12.2]
  MAP2K3 (112308621): dual specificity mitogen-activated protein kinase kinase 3 [K04432; EC 2.7.12.2]
  MAP2K6 (112316519): dual specificity mitogen-activated protein kinase kinase 6 [K04433; EC 2.7.12.2]
  MAPK9 (112296379): mitogen-activated protein kinase 9 isoform X1 [K04440; EC 2.7.11.24]
  MAPK8 (112305558): mitogen-activated protein kinase 8 isoform X1 [K04440; EC 2.7.11.24]
  MAPK10 (112317841): mitogen-activated protein kinase 10 isoform X1 [K04440; EC 2.7.11.24]
  MAPK14 (112302047): mitogen-activated protein kinase 14 isoform X1 [K04441; EC 2.7.11.24]
  MAPK13 (112302140): mitogen-activated protein kinase 13 [K04441; EC 2.7.11.24]
  MAPK12 (112321896): mitogen-activated protein kinase 12 [K04441; EC 2.7.11.24]
  MAPK11 (112322057): mitogen-activated protein kinase 11-like [K04441; EC 2.7.11.24]
  JUN (112314642): LOW QUALITY PROTEIN: transcription factor AP-1 [K04448]
  TP53 (112308825): cellular tumor antigen p53 [K04451]
  AKT1 (112311458): RAC-alpha serine/threonine-protein kinase isoform X1 [K04456; EC 2.7.11.1]
  AKT3 (112318919): RAC-gamma serine/threonine-protein kinase [K04456; EC 2.7.11.1]
  AKT2 (112320130): RAC-beta serine/threonine-protein kinase [K04456; EC 2.7.11.1]
  MAP3K14 (112298609): mitogen-activated protein kinase kinase kinase 14 [K04466; EC 2.7.11.25]
  CHUK (112300474): LOW QUALITY PROTEIN: inhibitor of nuclear factor kappa-B kinase subunit alpha [K04467; EC 2.7.11.10]
  NFKB2 (112300178): nuclear factor NF-kappa-B p100 subunit [K04469]
  CCND1 (112317273): G1/S-specific cyclin-D1 [K04503]
  STAT3 (112298562): signal transducer and activator of transcription 3 isoform X1 [K04692]
  IRF9 (112301148): LOW QUALITY PROTEIN: interferon regulatory factor 9 [K04693]
  BID (112310499): BH3-interacting domain death agonist [K04726]
  MYD88 (112309628): myeloid differentiation primary response protein MyD88 [K04729]
  IRAK1 (112296346): interleukin-1 receptor-associated kinase 1 [K04730; EC 2.7.11.1]
  IRAK4 (112318391): interleukin-1 receptor-associated kinase 4 [K04733; EC 2.7.11.1]
  NFKBIA (112296519): NF-kappa-B inhibitor alpha [K04734]
  RELA (112317202): transcription factor p65 [K04735]
  IFNAR1 (112305552): interferon alpha/beta receptor 1 [K05130]
  IFNAR2 (112305536): interferon alpha/beta receptor 2 [K05131]
  IL6 (112306851): interleukin-6 [K05405]
  TBK1 (112319039): serine/threonine-protein kinase TBK1 [K05410; EC 2.7.11.10]
  IRF3 (112310089): interferon regulatory factor 3 [K05411]
  112297048: interferon alpha [K05414]
  112302798: interferon alpha [K05414]
  112302800: interferon alpha [K05414]
  IFNB1 (112300024): interferon beta [K05415]
  TAP1 (112302332): antigen peptide transporter 1 isoform X1 [K05653; EC 7.4.2.14]
  TAP2 (112302216): antigen peptide transporter 2 [K05654; EC 7.4.2.14]
  ITGAL (112304654): integrin alpha-L isoform X1 [K05718]
  LYN (112315403): tyrosine-protein kinase Lyn isoform X1 [K05854; EC 2.7.10.2]
  SYK (112307282): tyrosine-protein kinase SYK [K05855; EC 2.7.10.2]
  PLCG2 (112300725): 1-phosphatidylinositol 4,5-bisphosphate phosphodiesterase gamma-2 [K05859; EC 3.1.4.11]
  NFKBIE (112302226): NF-kappa-B inhibitor epsilon [K05872]
  RBPJL (112304053): recombining binding protein suppressor of hairless-like protein isoform X1 [K06053]
  RBPJ (112316917): recombining binding protein suppressor of hairless isoform X1 [K06053]
  HES1 (112301010): LOW QUALITY PROTEIN: transcription factor HES-1 [K06054]
  SNW1 (112311409): SNW domain-containing protein 1 [K06063]
  NCOR2 (112310776): nuclear receptor co-repressor 2 [K06065]
  CIRSR (112305721): CBF1 interacting corepressor [K06066]
  HDAC2 (112297024): histone deacetylase 2 [K06067; EC 3.5.1.98]
  HDAC1 (112299318): histone deacetylase 1 isoform X1 [K06067; EC 3.5.1.98]
  CD44 (112303287): CD44 antigen isoform X1 [K06256]
  CD3D (112314228): T-cell surface glycoprotein CD3 delta chain [K06450]
  CD3E (112314382): LOW QUALITY PROTEIN: T-cell surface glycoprotein CD3 epsilon chain [K06451]
  CD3G (112314387): T-cell surface glycoprotein CD3 gamma chain [K06452]
  CD247 (112321742): T-cell surface glycoprotein CD3 zeta chain [K06453]
  CD19 (112304832): B-lymphocyte antigen CD19 [K06465]
  FCER2 (112296366): low affinity immunoglobulin epsilon Fc receptor [K06468]
  ICAM1 (112301541): intercellular adhesion molecule 1 [K06490]
  CD58 (112314034): lymphocyte function-associated antigen 3 isoform X1 [K06492]
  RB1 (112313044): retinoblastoma-associated protein [K06618]
  E2F3 (112309256): transcription factor E2F3 isoform X1 [K06620]
  CDKN1B (112318485): cyclin-dependent kinase inhibitor 1B [K06624]
  CDKN1A (112302262): cyclin-dependent kinase inhibitor 1 [K06625]
  CCNE1 (112296785): G1/S-specific cyclin-E1 [K06626]
  CCNE2 (112315543): G1/S-specific cyclin-E2 isoform X1 [K06626]
  CCNA1 (112311852): cyclin-A1 [K06627]
  CCNA2 (112312522): cyclin-A2 [K06627]
  MDM2 (112319061): E3 ubiquitin-protein ligase Mdm2 isoform X1 [K06643; EC 2.3.2.27]
  ADRM1 (112303932): proteasomal ubiquitin receptor ADRM1 [K06691]
  112297492: RLA class I histocompatibility antigen, alpha chain 11/11-like [K06751]
  112302342: patr class I histocompatibility antigen, A-126 alpha chain-like [K06751]
  112302447: H-2 class I histocompatibility antigen, Q9 alpha chain-like [K06751]
  112302469: patr class I histocompatibility antigen, A-126 alpha chain-like [K06751]
  112313872: patr class I histocompatibility antigen, alpha chain E-like [K06751]
  112313873: patr class I histocompatibility antigen, A-2 alpha chain-like [K06751]
  112313875: patr class I histocompatibility antigen, A-126 alpha chain-like [K06751]
  112313876: patr class I histocompatibility antigen, B-1 alpha chain-like [K06751]
  112313879: LOW QUALITY PROTEIN: HLA class I histocompatibility antigen, B-39 alpha chain-like [K06751]
  112313880: HLA class I histocompatibility antigen, B-15 alpha chain-like [K06751]
  112314045: HLA class I histocompatibility antigen, A-36 alpha chain-like isoform X1 [K06751]
  112314059: saoe class I histocompatibility antigen, A alpha chain-like isoform X1 [K06751]
  112314061: patr class I histocompatibility antigen, A-126 alpha chain-like isoform X1 [K06751]
  112314062: HLA class I histocompatibility antigen, B-48 alpha chain-like [K06751]
  112314063: patr class I histocompatibility antigen, A-126 alpha chain-like [K06751]
  112314064: patr class I histocompatibility antigen, A-126 alpha chain-like [K06751]
  112302159: DLA class II histocompatibility antigen, DR-1 beta chain-like [K06752]
  112302160: SLA class II histocompatibility antigen, DQ haplotype D alpha chain-like [K06752]
  112302240: HLA class II histocompatibility antigen, DM beta chain isoform X1 [K06752]
  112302328: HLA class II histocompatibility antigen, DR alpha chain [K06752]
  112302354: HLA class II histocompatibility antigen, DM alpha chain [K06752]
  IKBKB (112321547): inhibitor of nuclear factor kappa-B kinase subunit beta isoform X1 [K07209; EC 2.7.11.10]
  IKBKG (112296261): NF-kappa-B essential modulator isoform X1 [K07210]
  IKBKE (112318201): inhibitor of nuclear factor kappa-B kinase subunit epsilon isoform X1 [K07211; EC 2.7.11.10]
  BTK (112321325): tyrosine-protein kinase BTK [K07370; EC 2.7.10.2]
  BLNK (112307069): B-cell linker protein [K07371]
  VIM (112318828): vimentin [K07606]
  B2M (112311727): beta-2-microglobulin [K08055]
  PDIA3 (112311189): protein disulfide-isomerase A3 [K08056; EC 5.3.4.1]
  CALR (112301566): calreticulin [K08057]
  TAPBP (112302089): tapasin isoform X1 [K08058]
  CYCS (112306993): cytochrome c [K08738]
  112320658: cytochrome c [K08738]
  112322221: cytochrome c [K08738]
  RELB (112312895): LOW QUALITY PROTEIN: transcription factor RelB [K09253]
  RUNX3 (112299004): runt-related transcription factor 3 [K09279]
  E2F2 (112298997): transcription factor E2F2 [K09389]
  IRF7 (112317444): interferon regulatory factor 7 [K09447]
  TRAF5 (112296542): TNF receptor-associated factor 5 isoform X1 [K09849]
  DDB2 (112303349): DNA damage-binding protein 2 isoform X1 [K10140]
  CCND2 (112312821): G1/S-specific cyclin-D2 [K10151]
  CCND3 (112302074): G1/S-specific cyclin-D3 isoform X1 [K10152]
  TLR2 (112312607): toll-like receptor 2 [K10159]
  NEDD4 (112311239): E3 ubiquitin-protein ligase NEDD4 isoform X1 [K10591; EC 2.3.2.26]
  SEM1 (112305530): LOW QUALITY PROTEIN: 26S proteasome complex subunit SEM1 [K10881]
  JAK1 (112309187): tyrosine-protein kinase JAK1 [K11217; EC 2.7.10.2]
  JAK3 (112305180): tyrosine-protein kinase JAK3 [K11218; EC 2.7.10.2]
  TYK2 (112301524): non-receptor tyrosine-protein kinase TYK2 isoform X1 [K11219; EC 2.7.10.2]
  STAT1 (112307780): signal transducer and activator of transcription 1-alpha/beta isoform X1 [K11220]
  STAT2 (112319116): signal transducer and activator of transcription 2 isoform X1 [K11221]
  SIN3A (112301633): paired amphipathic helix protein Sin3a isoform X1 [K11644]
  112308147: ubiquitin carboxyl-terminal hydrolase 7 [K11838; EC 3.4.19.12]
  TNFAIP3 (112297385): tumor necrosis factor alpha-induced protein 3 [K11859; EC 3.4.19.12]
  ISG15 (112299549): ubiquitin-like protein ISG15 [K12159]
  RIGI (112304475): probable ATP-dependent RNA helicase DDX58 isoform X1 [K12646; EC 5.6.2.6]
  MAVS (112303983): mitochondrial antiviral-signaling protein [K12648]
  CXCL10 (112319846): C-X-C motif chemokine 10 [K12671]
  BAK1 (112302219): bcl-2 homologous antagonist/killer isoform X1 [K14021]
  OAS3 (112310467): 2'-5'-oligoadenylate synthase 3 [K14216; EC 2.7.7.84]
  OAS1 (112310771): 2'-5'-oligoadenylate synthase 1-like [K14216; EC 2.7.7.84]
  112317826: 2'-5'-oligoadenylate synthase 1-like [K14216; EC 2.7.7.84]
  EIF2AK2 (112298045): interferon-induced, double-stranded RNA-activated protein kinase [K16195; EC 2.7.11.1]
  BCL2L11 (112319403): bcl-2-like protein 11 isoform X1 [K16341]
  E2F1 (112303722): transcription factor E2F1 [K17454]
  SAP30 (112312565): histone deacetylase complex subunit SAP30 [K19202]
  SAP30L (112319660): histone deacetylase complex subunit SAP30 [K19202]
  TAPBPL (112321698): tapasin-related protein [K28445]
